Caprolactam degradation - Ktedonosporobacter rubrisoli
KEGG pathway kbs00930
Organism: Ktedonosporobacter rubrisoli (Prokaryotes > Bacteria > Chloroflexota > Ktedonosporobacter)
Projected from a reference pathway through KEGG orthologs, so not all of it need apply to this organism.
Class: Metabolism > Xenobiotics biodegradation and metabolism

## Reactions
- epsilon-Caprolactone => 6-Hydroxyhexanoic acid. epsilon-Caprolactone + H2O <=> 6-Hydroxyhexanoic acid (R03751, EC 3.1.1.83). Catalysed by epsilon-lactone hydrolase: EPA93_02640.
- 5-Carboxy-2-pentenoyl-CoA => (3S)-3-Hydroxyadipyl-CoA. 5-Carboxy-2-pentenoyl-CoA + H2O <=> (3S)-3-Hydroxyadipyl-CoA (R06942, EC 4.2.1.17). Catalysed by enoyl-CoA hydratase: EPA93_30855.
